Protein homeostasis > ubiquitin-proteasome system > ubiquitin-fold protein deconjugation > SUMO deconjugation > protease (ELS)
Avicennia marina, MapMan bin assignment (PLAZA 5.0)

Identifier: 19.2.3.2.1
Parent bin: Protein homeostasis > ubiquitin-proteasome system > ubiquitin-fold protein deconjugation > SUMO deconjugation

Genes assigned to this bin (2):
- MSTRG.10098
- MSTRG.3909
